# Ankrd9
Organism: Mus musculus (translated from human by orthology)
Evidence: text mining, prediction, high-throughput screens or automatic expansion of pathway diagrams; not curated as such by hand
Identifier: Q8BH83
Protein name: Ankyrin repeat domain-containing protein 9

Text-mined or predicted regulation:
Transcription factors without a cited paper, each regulates transcription of Ankrd9: Cebpa, Ctcf, Egr1, Esr1, Ets1, Fos, Foxa1, Hnf4a, Stat1, Tfap2c [PAZAR, DoRothEA confidence D]; Deaf1 [ARACNe-GTEx, ReMap, DoRothEA confidence C]; Mbd3, Nrf1, Srebf2 [ReMap, DoRothEA confidence D]